Peptidoglycan biosynthesis in Martelella radicis

Class: Cell wall biogenesis. Proteins placed by automatic annotation (unreviewed entries).

Member: D-alanine--D-alanine ligase (EC 6.3.2.4). Genes: ddl (GGR30_002223, A0A7W6KJ62)
  2 D-alanine + ATP = D-alanyl-D-alanine + ADP + phosphate + H(+) [RHEA:11224]
Member: UDP-N-acetylmuramate dehydrogenase (EC 1.3.1.98). Genes: murB (GGR30_000181, A0A7W6KFJ7), murB (GGR30_002222, A0A7W6KJG6), murB (GGR30_002638, A0A7W6KM86)
  UDP-N-acetyl-alpha-D-muramate + NADP(+) = UDP-N-acetyl-3-O-(1-carboxyvinyl)-alpha-D-glucosamine + NADPH + H(+) [RHEA:12248]
Member: glutamate racemase (EC 5.1.1.3). Genes: murI (GGR30_001680, A0A7W6P902)
  L-glutamate = D-glutamate [RHEA:12813]
Member: UDP-N-acetylmuramoyl-L-alanine--D-glutamate ligase (EC 6.3.2.9). Genes: murD (GGR30_002218, A0A7W6PB58)
  UDP-N-acetyl-alpha-D-muramoyl-L-alanine + D-glutamate + ATP = UDP-N-acetyl-alpha-D-muramoyl-L-alanyl-D-glutamate + ADP + phosphate + H(+) [RHEA:16429]
Member: UDP-N-acetylglucosamine 1-carboxyvinyltransferase (EC 2.5.1.7). Genes: murA (GGR30_004046, A0A7W6KMM6)
  phosphoenolpyruvate + UDP-N-acetyl-alpha-D-glucosamine = UDP-N-acetyl-3-O-(1-carboxyvinyl)-alpha-D-glucosamine + phosphate [RHEA:18681]
Member: UDP-N-acetylmuramate--L-alanine ligase (EC 6.3.2.8). Genes: murC (GGR30_002221, A0A7W6PBD5)
  UDP-N-acetyl-alpha-D-muramate + L-alanine + ATP = UDP-N-acetyl-alpha-D-muramoyl-L-alanine + ADP + phosphate + H(+) [RHEA:23372]
Member: UDP-N-acetylmuramoyl-L-alanyl-D-glutamate--2,6-diaminopimelate ligase (EC 6.3.2.13). Genes: murE (GGR30_002215, A0A7W6KJ97)
  UDP-N-acetyl-alpha-D-muramoyl-L-alanyl-D-glutamate + meso-2,6-diaminopimelate + ATP = UDP-N-acetyl-alpha-D-muramoyl-L-alanyl-gamma-D-glutamyl-meso-2,6-diaminopimelate + ADP + phosphate + H(+) [RHEA:23676]
Member: peptidoglycan glycosyltransferase (EC 2.4.99.28). Genes: GGR30_002200 (A0A7W6KJ91), mtgA (GGR30_000954, A0A7W6KJG7), GGR30_003060 (A0A7W6KL91)
  [GlcNAc-(1->4)-Mur2Ac(oyl-L-Ala-gamma-D-Glu-L-Lys-D-Ala-D-Ala)](n)-di-trans,octa-cis-undecaprenyl diphosphate + beta-D-GlcNAc-(1->4)-Mur2Ac(oyl-L-Ala-gamma-D-Glu-L-Lys-D-Ala-D-Ala)-di-trans,octa-cis-undecaprenyl diphosphate = [GlcNAc-(1->4)-Mur2Ac(oyl-L-Ala-gamma-D-Glu-L-Lys-D-Ala-D-Ala)](n+1)-di-trans,octa-cis-undecaprenyl diphosphate + di-trans,octa-cis-undecaprenyl diphosphate + H(+) [RHEA:23708]
Member: UDP-N-acetylmuramoyl-tripeptide--D-alanyl-D-alanine ligase (EC 6.3.2.10). Genes: murF (GGR30_002216, A0A7W6P9H7)
  D-alanyl-D-alanine + UDP-N-acetyl-alpha-D-muramoyl-L-alanyl-gamma-D-glutamyl-meso-2,6-diaminopimelate + ATP = UDP-N-acetyl-alpha-D-muramoyl-L-alanyl-gamma-D-glutamyl-meso-2,6-diaminopimeloyl-D-alanyl-D-alanine + ADP + phosphate + H(+) [RHEA:28374]
Member: phospho-N-acetylmuramoyl-pentapeptide-transferase (EC 2.7.8.13). Genes: mraY (GGR30_002217, A0A7W6KLZ4)
  UDP-N-acetyl-alpha-D-muramoyl-L-alanyl-gamma-D-glutamyl-meso-2,6-diaminopimeloyl-D-alanyl-D-alanine + di-trans,octa-cis-undecaprenyl phosphate = di-trans,octa-cis-undecaprenyl diphospho-N-acetyl-alpha-D-muramoyl-L-alanyl-D-glutamyl-meso-2,6-diaminopimeloyl-D-alanyl-D-alanine + UMP [RHEA:28386]
Member: undecaprenyldiphospho-muramoylpentapeptide beta-N-acetylglucosaminyltransferase (EC 2.4.1.227). Genes: murG (GGR30_002220, A0A7W6PAD8)
  di-trans,octa-cis-undecaprenyl diphospho-N-acetyl-alpha-D-muramoyl-L-alanyl-D-glutamyl-meso-2,6-diaminopimeloyl-D-alanyl-D-alanine + UDP-N-acetyl-alpha-D-glucosamine = di-trans,octa-cis-undecaprenyl diphospho-[N-acetyl-alpha-D-glucosaminyl-(1->4)]-N-acetyl-alpha-D-muramoyl-L-alanyl-D-glutamyl-meso-2,6-diaminopimeloyl-D-alanyl-D-alanine + UDP + H(+) [RHEA:31227]
Other members. Genes: GGR30_000223 (A0A7W6KFU0), GGR30_001581 (A0A7W6KIA0), GGR30_001764 (A0A7W6KID0), GGR30_002077 (A0A7W6KIW0), GGR30_001707 (A0A7W6KKF9), GGR30_003563 (A0A7W6KM34), murJ (GGR30_003863, A0A7W6KM94), GGR30_004415 (A0A7W6KNF9), GGR30_001135 (A0A7W6PA44), GGR30_004166 (A0A7W6PC60)
